Monobactam biosynthesis - Halorhodospira halochloris
KEGG pathway hhk00261
Organism: Halorhodospira halochloris (Prokaryotes > Bacteria > other Gammaproteobacteria > Halorhodospira)
Genes are placed on KEGG's reference pathway by orthology. The organism may not use every step.
Class: Metabolism > Biosynthesis of other secondary metabolites

Monobactams are beta-lactam antibiotics containing a monocyclic beta-lactam nucleus, which is structurally different from penicillin and cephalosporin core structures with another fused ring. This diagram shows biosynthesis of nocardicin A, a naturally occurring monobactam, via the pentapeptide formed by condensation of L-4-hydroxyphenylglycine (L-pHPG), L-arginine and L-serine. Other naturally occurring monobactams are also shown but the biosynthetic pathway is not yet fully characterized. Sulfazecin and other 3-aminomonobactamic acid derivatives are derived from serine or threonine, and tabtoxinine-beta-lactam is a phytotoxin. Aztreonam, a synthetic monobactam originally isolated as SQ 26,180 from Chromobacterium violaceum, is the first clinically used monobactam.

Reactions:
- L-Aspartate => 4-Phospho-L-aspartate. ATP + L-Aspartate <=> ADP + 4-Phospho-L-aspartate (R00480, EC 2.7.2.4). Catalysed by aspartate kinase: lysC (HH1059_14440).
- Sulfate => Adenylyl sulfate. ATP + Sulfate <=> Diphosphate + Adenylyl sulfate (R00529, EC 2.7.7.4). Catalysed by bifunctional enzyme CysN/CysC: HH1059_25000; sulfate adenylyltransferase subunit 2: cysD (HH1059_24990).
- Pyruvate + L-Aspartate 4-semialdehyde => (2S,4S)-4-Hydroxy-2,3,4,5-tetrahydrodipicolinate. L-Aspartate 4-semialdehyde + Pyruvate <=> (2S,4S)-4-Hydroxy-2,3,4,5-tetrahydrodipicolinate + H2O (R10147, EC 4.3.3.7). Catalysed by 4-hydroxy-tetrahydrodipicolinate synthase: dapA (HH1059_02580).
- (2S,4S)-4-Hydroxy-2,3,4,5-tetrahydrodipicolinate => 2,3,4,5-Tetrahydrodipicolinate. 2,3,4,5-Tetrahydrodipicolinate + NAD+ + H2O <=> (2S,4S)-4-Hydroxy-2,3,4,5-tetrahydrodipicolinate + NADH + H+ (R04198, EC 1.17.1.8). Catalysed by 4-hydroxy-tetrahydrodipicolinate reductase: dapB (HH1059_07510).
- (2S,4S)-4-Hydroxy-2,3,4,5-tetrahydrodipicolinate => 2,3,4,5-Tetrahydrodipicolinate. 2,3,4,5-Tetrahydrodipicolinate + NADP+ + H2O <=> (2S,4S)-4-Hydroxy-2,3,4,5-tetrahydrodipicolinate + NADPH + H+ (R04199, EC 1.17.1.8). Catalysed by 4-hydroxy-tetrahydrodipicolinate reductase: dapB.

Other genes on the map:
- asd (HH1059_10180): aspartate-semialdehyde dehydrogenase [K00133; EC 1.2.1.11]
